indole-3-acetate biosynthesis VI (bacteria) in Hypericibacter adhaerens
Subsystem of Hypericibacter-adhaerens (paromita98/RECONSTRUCTION-OF-GENOME-SCALE-METABOLIC-MODEL), a genome-scale metabolic model of Hypericibacter adhaerens. It holds 4 reactions and 3 genes.

1. L-Tryptophan:2-oxoglutarate aminotransferase (rxn00483_c0), EC 2.6.1.1, 2.6.1.57, 2.6.1.27
   2-Oxoglutarate + L-Tryptophan <=> L-Glutamate + Indolepyruvate  (cytosol)
   Genes: NZ_CP042582_1_1110883_1112049 or NZ_CP042582_1_1936858_1938024 or NZ_CP042582_1_2632796_2633956

2. 5-Hydroxy-L-tryptophan:2-oxoglutarate aminotransferase (rxn01947_c0), EC 2.6.1.1, 2.6.1.57, 2.6.1.27
   2-Oxoglutarate + 5-Hydroxy-L-tryptophan <=> L-Glutamate + 5-Hydroxyindolepyruvate  (cytosol)
   Genes: NZ_CP042582_1_1110883_1112049 or NZ_CP042582_1_1936858_1938024 or NZ_CP042582_1_2632796_2633956

3. 3-(indol-3-yl)pyruvate carboxy-lyase [(2-indol-3-yl)acetaldehyde-forming] (rxn01450_c0), EC 4.1.1.43
   H+ + Indolepyruvate => CO2 + Indoleacetaldehyde  (cytosol)

4. indole-3-acetaldehyde:oxygen oxidoreductase (rxn11964_c0), EC 1.2.3.7
   H2O + O2 + Indoleacetaldehyde => H+ + H2O2 + Indoleacetate  (cytosol)